Glycerophospholipid metabolism - Stutzerimonas chloritidismutans
KEGG pathway pchl00564
Organism: Stutzerimonas chloritidismutans (Prokaryotes > Bacteria > other Gammaproteobacteria > Stutzerimonas)
Projected from a reference pathway through KEGG orthologs, so not all of it need apply to this organism.
Only part of this genome's gene assignments is listed here.
Class: Metabolism > Lipid metabolism

Phosphatidylethanolamine (PE) biosynthesis, PA => PS => PE (module M00093, complete in this genome):
(1) Phosphatidate => CDP-diacylglycerol. Reaction R01799.
(2) CDP-diacylglycerol => Phosphatidylserine. CDP-diacylglycerol + L-Serine <=> CMP + Phosphatidylserine (R01800, EC 2.7.8.8). Catalysed by CDP-diacylglycerol---serine O-phosphatidyltransferase: pssA (LLJ08_04305).
(3) Phosphatidylserine => Phosphatidylethanolamine. Phosphatidylserine <=> Phosphatidylethanolamine + CO2 (R02055, EC 4.1.1.65). Catalysed by phosphatidylserine decarboxylase: asd (LLJ08_02385).

Further reactions:
* sn-Glycero-3-phosphocholine => sn-Glycerol 3-phosphate + Choline. sn-Glycero-3-phosphocholine + H2O <=> Choline + sn-Glycerol 3-phosphate (R01030, EC 3.1.4.46). Catalysed by glycerophosphoryl diester phosphodiesterase: LLJ08_01165.
* sn-Glycerol 3-phosphate <=> Glycerone phosphate. sn-Glycerol 3-phosphate + FAD <=> Glycerone phosphate + FADH2 (R00848, EC 1.1.5.3). Catalysed by glycerol-3-phosphate dehydrogenase: glpD (LLJ08_06435), glpD (LLJ08_13550).
* sn-Glycerol 3-phosphate => 1-Acyl-sn-glycerol 3-phosphate. sn-Glycerol 3-phosphate + Acyl-CoA <=> 1-Acyl-sn-glycerol 3-phosphate + CoA (R00851, EC 2.3.1.15). Catalysed by glycerol-3-phosphate O-acyltransferase: plsB (LLJ08_13280).
* sn-Glycerol 3-phosphate => 1-Acyl-sn-glycerol 3-phosphate. Acyl phosphate + sn-Glycerol 3-phosphate <=> 1-Acyl-sn-glycerol 3-phosphate + Orthophosphate (R12241, EC 2.3.1.275). Catalysed by acyl phosphate:glycerol-3-phosphate acyltransferase: plsY (LLJ08_17645).
* Ethanolamine <=> Acetaldehyde. Ethanolamine <=> Acetaldehyde + Ammonia (R00749, EC 4.3.1.7). Catalysed by ethanolamine ammonia-lyase large subunit: LLJ08_09435; ethanolamine ammonia-lyase small subunit: eutC (LLJ08_02900), eutC (LLJ08_09440).
* sn-Glycero-3-phosphoethanolamine => Ethanolamine + sn-Glycerol 3-phosphate. sn-Glycero-3-phosphoethanolamine + H2O <=> Ethanolamine + sn-Glycerol 3-phosphate (R01470, EC 3.1.4.46). Catalysed by glycerophosphoryl diester phosphodiesterase: LLJ08_01165.
* CDP-diacylglycerol => Phosphatidylglycerophosphate. CDP-diacylglycerol + sn-Glycerol 3-phosphate <=> CMP + Phosphatidylglycerophosphate (R01801, EC 2.7.8.5). Catalysed by CDP-diacylglycerol---glycerol-3-phosphate 3-phosphatidyltransferase: pgsA (LLJ08_10755).
* Phosphatidylglycerophosphate => Phosphatidylglycerol. Phosphatidylglycerophosphate + H2O <=> Phosphatidylglycerol + Orthophosphate (R02029, EC 3.1.3.27). Catalysed by phosphatidylglycerophosphatase A: LLJ08_11535.
* Phosphatidylglycerol => Cardiolipin. 2 Phosphatidylglycerol <=> Cardiolipin + Glycerol (R07390, EC 2.7.8.-). Catalysed by cardiolipin synthase A/B: clsB (LLJ08_10445).

Modules complete in this genome:
* Phosphatidylethanolamine (PE) biosynthesis, PA => PS => PE (M00093)
